One subsystem of EMBL GEMs Fuerstia marisgermanicae NH11, a genome-scale metabolic model of Fuerstia marisgermanicae NH11: 5 reactions and 6 genes.
The model file names no subsystems; reactions are grouped by the subsystem or pathway that their identifiers have in BiGG, VMH, KEGG or MetaCyc, so a group may be only a fragment of its pathway.

reaction | equation | compartment | EC | gene rule | PMID
DCTP deaminase | CTP + H+ + H2O -> Ammonium + UTP | cytosol | 3.5.4.13 | WP_077023155.1 | -
Nucleoside-triphosphatase (UTP) | H2O + UTP -> H+ + Phosphate + UDP | cytosol | 3.6.1.5 | WP_077027575.1 or WP_099091903.1 | -
Pyruvate kinase(5) | H+ + IDP + Phosphoenolpyruvate -> ITP + Pyruvate | cytosol | 2.7.1.40 | WP_077025461.1 | -
Pyrimidine-nucleoside phosphorylase (cytosine) | Cytosine + Alpha-D-Ribose 1-phosphate -> Cytidine + Phosphate | cytosol | 2.4.2.2 | WP_077025566.1 | -
Thymidylate synthase (FAD dependent) | DUMP + H+ + 5,10-Methylenetetrahydrofolate + NADPH -> DTMP + NADP+ + 5,6,7,8-Tetrahydrofolate | cytosol | 2.1.1.148 | WP_077026753.1 | -

Genes: WP_077023155.1, WP_077027575.1, WP_099091903.1, WP_077025461.1, WP_077025566.1, WP_077026753.1

Subsystem: Pyrimidine metabolism